L-tyrosine biosynthesis in Jiangella alkaliphila

Class: Amino-acid biosynthesis. Proteins placed by automatic annotation (unreviewed entries).

Sub-pathway: (4-hydroxyphenyl)pyruvate from prephenate (NAD(+) route)
Step 1 of 1: prephenate dehydrogenase (EC 1.3.1.12). Genes: SAMN04488563_4110 (A0A1H2KQ32)
  prephenate + NAD(+) = 3-(4-hydroxyphenyl)pyruvate + CO2 + NADH [RHEA:13869]
